Organism: Marinobacter excellens LAMA 842. Proteins placed by automatic annotation (unreviewed entries).

Sub-pathway: L-serine from 3-phospho-D-glycerate
Step 1 of 3: phosphoglycerate dehydrogenase (EC 1.1.1.95); 2-oxoglutarate reductase (EC 1.1.1.399). Genes: J122_1234 (A0A137SF91)
  (2R)-3-phosphoglycerate + NAD(+) = 3-phosphooxypyruvate + NADH + H(+) [RHEA:12641]
  (R)-2-hydroxyglutarate + NAD(+) = 2-oxoglutarate + NADH + H(+) [RHEA:49612]
Step 2 of 3: phosphoserine transaminase (EC 2.6.1.52). Genes: serC (J122_2791, A0A137S7L6)
  O-phospho-L-serine + 2-oxoglutarate = 3-phosphooxypyruvate + L-glutamate [RHEA:14329]
  4-(phosphooxy)-L-threonine + 2-oxoglutarate = (R)-3-hydroxy-2-oxo-4-phosphooxybutanoate + L-glutamate [RHEA:16573]
Step 3 of 3: phosphoserine phosphatase (EC 3.1.3.3). Genes: J122_1198 (A0A137SF55)
  O-phospho-D-serine + H2O = D-serine + phosphate [RHEA:24873]
  O-phospho-L-serine + H2O = L-serine + phosphate [RHEA:21208]

Pathway: L-serine biosynthesis (amino-acid biosynthesis) in Marinobacter excellens LAMA 842.
